Butanoate metabolism - Leisingera methylohalidivorans
KEGG pathway lmd00650
Organism: Leisingera methylohalidivorans (Prokaryotes > Bacteria > Alphaproteobacteria > Leisingera)
Projected from a reference pathway through KEGG orthologs, so not all of it need apply to this organism.
Only part of this genome's gene assignments is listed here.
Class: Metabolism > Carbohydrate metabolism

GABA (gamma-Aminobutyrate) shunt (module M00027, partly present)
(1) L-Glutamate => 4-Aminobutanoate. Reaction R00261.
(2) 4-Aminobutanoate <=> Succinate semialdehyde. 4-Aminobutanoate + Pyruvate <=> Succinate semialdehyde + L-Alanine (R10178, EC 2.6.1.96). Catalysed by 4-aminobutyrate---pyruvate transaminase: METH_12640.
(3) Succinate semialdehyde => Succinate. Succinate semialdehyde + NAD+ + H2O <=> Succinate + NADH + H+ (R00713, EC 1.2.1.16). Catalysed by succinate-semialdehyde dehydrogenase / glutarate-semialdehyde dehydrogenase: gabD (METH_15325). Alternatively: Succinate semialdehyde + NADP+ + H2O <=> Succinate + NADPH + H+ (R00714, EC 1.2.1.16, 1.2.1.79). Catalysed by succinate-semialdehyde dehydrogenase / glutarate-semialdehyde dehydrogenase: gabD.

Ketone body biosynthesis, acetyl-CoA => acetoacetate/3-hydroxybutyrate/acetone (module M00088, partly present)
(1) Acetyl-CoA <=> Acetoacetyl-CoA. 2 Acetyl-CoA <=> CoA + Acetoacetyl-CoA (R00238, EC 2.3.1.9). Catalysed by acetyl-CoA C-acetyltransferase: METH_03175, METH_07180, METH_19140, METH_21075.
(2) Acetoacetyl-CoA + Acetyl-CoA => (S)-3-Hydroxy-3-methylglutaryl-CoA. Reaction R01978.
(3) (S)-3-Hydroxy-3-methylglutaryl-CoA => Acetoacetate + Acetyl-CoA. (S)-3-Hydroxy-3-methylglutaryl-CoA <=> Acetyl-CoA + Acetoacetate (R01360, EC 4.1.3.4). Catalysed by hydroxymethylglutaryl-CoA lyase: METH_12185.
(4) Acetoacetate <=> (R)-3-Hydroxybutanoate. (R)-3-Hydroxybutanoate + NAD+ <=> Acetoacetate + NADH + H+ (R01361, EC 1.1.1.30). Catalysed by 3-hydroxybutyrate dehydrogenase: METH_09775.
(5) From the product of step 3: Acetoacetate => Acetone. Reaction R01366.

Further reactions
  Acetoacetate <=> Acetoacetyl-CoA. Succinyl-CoA + Acetoacetate <=> Succinate + Acetoacetyl-CoA (R00410, EC 2.8.3.5). Catalysed by 3-oxoacid CoA-transferase subunit A: METH_13720; 3-oxoacid CoA-transferase subunit B: METH_13725.
  Acetoacetate => Acetoacetyl-CoA. ATP + Acetoacetate + CoA <=> AMP + Diphosphate + Acetoacetyl-CoA (R01357, EC 6.2.1.16). Catalysed by acetoacetyl-CoA synthetase: METH_21850.
  Succinate <=> Fumarate. Quinone + Succinate <=> Hydroquinone + Fumarate (R02164, EC 1.3.5.1). Catalysed by succinate dehydrogenase flavoprotein subunit: METH_03350; succinate dehydrogenase iron-sulfur subunit: sdhB (METH_03355).
  Pyruvate => (S)-2-Acetolactate. (S)-2-Acetolactate + CO2 <=> 2 Pyruvate (R00226, EC 2.2.1.6). Catalysed by acetolactate synthase I/II/III large subunit: METH_07350, METH_11475, METH_14765, METH_15675, METH_21880, METH_21975; acetolactate synthase I/III small subunit: METH_11480.
  Diacetyl => (S)-Acetoin. Diacetyl + NADH + H+ <=> (S)-Acetoin + NAD+ (R09078, EC 1.1.1.304). Catalysed by meso-butanediol dehydrogenase / (S,S)-butanediol dehydrogenase / diacetyl reductase: METH_21655.
  (S)-Acetoin <=> (S,S)-Butane-2,3-diol. (S,S)-Butane-2,3-diol + NAD+ <=> (S)-Acetoin + NADH + H+ (R03707, EC 1.1.1.76). Catalysed by meso-butanediol dehydrogenase / (S,S)-butanediol dehydrogenase / diacetyl reductase: METH_21655.
  Crotonoyl-CoA <=> (S)-3-Hydroxybutanoyl-CoA. (S)-3-Hydroxybutanoyl-CoA <=> Crotonoyl-CoA + H2O (R03026, EC 4.2.1.150, 4.2.1.17). Catalysed by short-chain-enoyl-CoA hydratase: METH_21095; 3-hydroxyacyl-CoA dehydrogenase / enoyl-CoA hydratase / 3-hydroxybutyryl-CoA epimerase: METH_07170.
  (S)-3-Hydroxybutanoyl-CoA <=> Acetoacetyl-CoA. (S)-3-Hydroxybutanoyl-CoA + NAD+ <=> Acetoacetyl-CoA + NADH + H+ (R01975, EC 1.1.1.35). Catalysed by 3-hydroxyacyl-CoA dehydrogenase / enoyl-CoA hydratase / 3-hydroxybutyryl-CoA epimerase: METH_07170; 3-hydroxyacyl-CoA dehydrogenase: METH_03610.
  (S)-3-Hydroxybutanoyl-CoA <=> Acetoacetyl-CoA. (S)-3-Hydroxybutanoyl-CoA + NADP+ <=> Acetoacetyl-CoA + NADPH + H+ (R01976, EC 1.1.1.157). Catalysed by 3-hydroxybutyryl-CoA dehydrogenase: METH_00880.
  (S)-3-Hydroxybutanoyl-CoA <=> (R)-3-Hydroxybutanoyl-CoA (R03276, EC 5.1.2.3). Catalysed by 3-hydroxyacyl-CoA dehydrogenase / enoyl-CoA hydratase / 3-hydroxybutyryl-CoA epimerase: METH_07170.
  (R)-3-Hydroxybutanoyl-CoA <=> Acetoacetyl-CoA. (R)-3-Hydroxybutanoyl-CoA + NADP+ <=> Acetoacetyl-CoA + NADPH + H+ (R01977, EC 1.1.1.36). Catalysed by acetoacetyl-CoA reductase: METH_03170.
  (R)-3-Hydroxybutanoyl-CoA <=> Crotonoyl-CoA. (R)-3-Hydroxybutanoyl-CoA <=> Crotonoyl-CoA + H2O (R03027, EC 4.2.1.55). Catalysed by 3-hydroxybutyryl-CoA dehydratase: METH_04850.
  (R)-3-Hydroxybutanoyl-CoA <=> Poly-beta-hydroxybutyrate. n (R)-3-Hydroxybutanoyl-CoA <=> Poly-beta-hydroxybutyrate + n CoA (R04254, EC 2.3.1.304). Catalysed by poly[(R)-3-hydroxyalkanoate] polymerase subunit PhaC: METH_06470.
  Poly-beta-hydroxybutyrate <=> (R)-3-((R)-3-Hydroxybutanoyloxy)butanoate. Poly-beta-hydroxybutyrate + H2O <=> Poly[(R)-3-hydroxybutanoate]x + (R)-3-((R)-3-Hydroxybutanoyloxy)butanoate (R05118, EC 3.1.1.75). Catalysed by poly(3-hydroxybutyrate) depolymerase: METH_06465.
  Maleic acid <=> Fumarate (R01087, EC 5.2.1.1). Catalysed by maleate isomerase: METH_15515, METH_17325, METH_21510.
  meso-2,3-Butanediol <=> (R)-Acetoin. meso-2,3-Butanediol + NAD+ <=> (R)-Acetoin + NADH + H+ (R10505, EC 1.1.1.-). Catalysed by meso-butanediol dehydrogenase / (S,S)-butanediol dehydrogenase / diacetyl reductase: METH_21655.
